Regulation of seed size

Organism: Digitaria exilis
Source: Plant Reactome R-DEX-9035605

Inferred computationally, by protein orthology, from the curated rice pathway; names of forms and residue numbers follow that pathway's proteins.

Part of: Seed development
Sub-pathways:
- Brassinosteroid signaling
- Auxin signalling

Steps (the source gives no order):

(1) Localization of SPL13
Reaction: Homologues of SPL13 [cytosol] → Homologues of SPL13 [nucleoplasm]
Where:
  Homologues of SPL13 = any of Dexi2A01G0027640, Dexi2B01G0026230

(2) Localization of SPL14
Reaction: Dexi6B01G0016600 [cytosol] → Dexi6B01G0016600 [nucleoplasm]

(3) Localization of SPL16
Reaction: Homologues of SPL16 [cytosol] → Homologues of SPL16 [nucleoplasm]
Where:
  Homologues of SPL16 = any of Dexi6A01G0019400, Dexi6B01G0018430

(4) Localization of GRF6
Reaction: Homologues of GRF6 [cytosol] → Homologues of GRF6 [nucleoplasm]
Where:
  Homologues of GRF6 = any of Dexi9A01G0010230, Dexi9B01G0009820

Genes (sub-pathways included) (154): Dexi1A01G0009670, Dexi1A01G0009940, Dexi1A01G0018400, Dexi1A01G0028500, Dexi1A01G0029470, Dexi1A01G0030610, Dexi1A01G0031490, Dexi1B01G0001590, Dexi1B01G0009250, Dexi1B01G0009470, Dexi1B01G0016040, Dexi1B01G0017230, Dexi1B01G0024910, Dexi1B01G0026940, Dexi1B01G0029490, Dexi1B01G0030450, Dexi2A01G0014000, Dexi2A01G0027640, Dexi2A01G0031260, Dexi2B01G0013060, Dexi2B01G0026230, Dexi2B01G0030160, Dexi3A01G0000030, Dexi3A01G0002040, Dexi3A01G0007100, Dexi3A01G0011080, Dexi3A01G0011510, Dexi3A01G0016460, Dexi3A01G0018500, Dexi3A01G0019010, Dexi3A01G0029740, Dexi3A01G0031280, Dexi3A01G0034590, Dexi3A01G0035010, Dexi3A01G0035670, Dexi3B01G0002050, Dexi3B01G0007070, Dexi3B01G0011210, Dexi3B01G0011600, Dexi3B01G0016760, Dexi3B01G0016980, Dexi3B01G0030970, Dexi3B01G0032750, Dexi3B01G0036340, Dexi3B01G0037540, Dexi4A01G0000280, Dexi4A01G0001610, Dexi4A01G0004970, Dexi4A01G0006050, Dexi4A01G0009350, Dexi4A01G0013850, Dexi4A01G0015060, Dexi4A01G0016000, Dexi4A01G0020820, Dexi4A01G0021520, Dexi4A01G0022810, Dexi4B01G0000280, Dexi4B01G0001730, Dexi4B01G0004810, Dexi4B01G0005940, Dexi4B01G0009720, Dexi4B01G0013890, Dexi4B01G0015120, Dexi4B01G0015800, Dexi4B01G0020230, Dexi4B01G0020810, Dexi5A01G0002500, Dexi5A01G0002680, Dexi5A01G0003490, Dexi5A01G0011230, Dexi5A01G0013650, Dexi5A01G0021570, Dexi5A01G0023970, Dexi5A01G0027230, Dexi5A01G0029880, Dexi5A01G0029890, Dexi5A01G0037470, Dexi5B01G0002560, Dexi5B01G0002730, Dexi5B01G0003540, Dexi5B01G0011520, Dexi5B01G0013770, Dexi5B01G0021630, Dexi5B01G0023390, Dexi5B01G0024200, Dexi5B01G0027470, Dexi5B01G0030230, Dexi5B01G0037350, Dexi6A01G0000960, Dexi6A01G0004230, Dexi6A01G0005010, Dexi6A01G0014120, Dexi6A01G0015990, Dexi6A01G0019400, Dexi6B01G0003930, Dexi6B01G0004660, Dexi6B01G0012440, Dexi6B01G0015190, Dexi6B01G0016600, Dexi6B01G0018430, Dexi7A01G0004970, Dexi7A01G0007250, Dexi7A01G0008980, Dexi7A01G0020480, Dexi7A01G0020580, Dexi7A01G0024070, Dexi7B01G0005830, Dexi7B01G0008190, Dexi7B01G0009880, Dexi7B01G0021270, Dexi7B01G0024620, Dexi8A01G0002100, Dexi8A01G0008540, Dexi8A01G0010840, Dexi8A01G0011040, Dexi8A01G0011940, Dexi8B01G0001920, Dexi8B01G0007350, Dexi8B01G0009630, Dexi8B01G0009960, Dexi8B01G0010840, Dexi9A01G0001400, Dexi9A01G0004540, Dexi9A01G0006390, Dexi9A01G0009240, Dexi9A01G0010230, Dexi9A01G0015880, Dexi9A01G0018750, Dexi9A01G0020400, Dexi9A01G0020630, Dexi9A01G0023710, Dexi9A01G0028360, Dexi9A01G0036950, Dexi9A01G0041070, Dexi9A01G0044810, Dexi9A01G0046010, Dexi9B01G0004320, Dexi9B01G0006080, Dexi9B01G0008870, Dexi9B01G0009820, Dexi9B01G0012530, Dexi9B01G0018230, Dexi9B01G0019940, Dexi9B01G0020210, Dexi9B01G0027230, Dexi9B01G0035780, Dexi9B01G0040180, Dexi9B01G0044150, Dexi9B01G0045310, DexiUA01G0001320, DexiUA01G0002860, DexiUA01G0010640, DexiUA01G0015220, DexiUA01G0027380